EMBL GEMs Plesiocystis pacifica SIR 1: Transport, Inner Membrane
Organism: Plesiocystis pacifica SIR 1
110 reactions and 22 genes.
The model file names no subsystems; reactions are grouped by the subsystem or pathway that their identifiers have in BiGG, VMH, KEGG or MetaCyc, so a group may be only a fragment of its pathway.

reaction | equation | compartment | EC | gene rule | PMID
1,2 diacylglycerol transport via flipping (periplasm to cytoplasm, n-C12:0) | 1,2-Diacyl-sn-glycerol (didodecanoyl, n-C12:0) [periplasm] -> 1,2-Diacyl-sn-glycerol (didodecanoyl, n-C12:0) [cytosol] | several | - | - | -
1,2 diacylglycerol transport via flipping (periplasm to cytoplasm, n-C14:0) | 1,2-Diacyl-sn-glycerol (ditetradecanoyl, n-C14:0) [periplasm] -> 1,2-Diacyl-sn-glycerol (ditetradecanoyl, n-C14:0) [cytosol] | several | - | - | -
1,2 diacylglycerol transport via flipping (periplasm to cytoplasm, n-C14:1) | 1,2-Diacyl-sn-glycerol (ditetradec-7-enoyl, n-C14:1) [periplasm] -> 1,2-Diacyl-sn-glycerol (ditetradec-7-enoyl, n-C14:1) [cytosol] | several | - | - | -
1,2 diacylglycerol transport via flipping (periplasm to cytoplasm, n-C16:0) | 1,2-Diacyl-sn-glycerol (dihexadecanoyl, n-C16:0) [periplasm] -> 1,2-Diacyl-sn-glycerol (dihexadecanoyl, n-C16:0) [cytosol] | several | - | - | -
1,2 diacylglycerol transport via flipping (periplasm to cytoplasm, n-C16:1) | 1,2-Diacyl-sn-glycerol (dihexadec-9-enoyl, n-C16:1) [periplasm] -> 1,2-Diacyl-sn-glycerol (dihexadec-9-enoyl, n-C16:1) [cytosol] | several | - | - | -
1,2 diacylglycerol transport via flipping (periplasm to cytoplasm, n-C18:0) | 1,2-Diacyl-sn-glycerol (dioctadecanoyl, n-C18:0) [periplasm] -> 1,2-Diacyl-sn-glycerol (dioctadecanoyl, n-C18:0) [cytosol] | several | - | - | -
1,2 diacylglycerol transport via flipping (periplasm to cytoplasm, n-C18:1) | 1,2-Diacyl-sn-glycerol (dioctadec-11-enoyl, n-C18:1) [periplasm] -> 1,2-Diacyl-sn-glycerol (dioctadec-11-enoyl, n-C18:1) [cytosol] | several | - | - | -
2-Acyl-sn-glycero-3-phosphoethanolamine (n-C12:0) transporter via facilitated diffusion (periplasm) | 2-Acyl-sn-glycero-3-phosphoethanolamine (n-C12:0) [periplasm] -> 2-Acyl-sn-glycero-3-phosphoethanolamine (n-C12:0) [cytosol] | several | - | - | -
2-Acyl-sn-glycero-3-phosphoethanolamine (n-C14:0) transporter via facilitated diffusion (periplasm) | 2-Acyl-sn-glycero-3-phosphoethanolamine (n-C14:0) [periplasm] -> 2-Acyl-sn-glycero-3-phosphoethanolamine (n-C14:0) [cytosol] | several | - | - | -
2-Acyl-sn-glycero-3-phosphoethanolamine (n-C14:1) transporter via facilitated diffusion (periplasm) | 2-Acyl-sn-glycero-3-phosphoethanolamine (n-C14:1) [periplasm] -> 2-Acyl-sn-glycero-3-phosphoethanolamine (n-C14:1) [cytosol] | several | - | - | -
2-Acyl-sn-glycero-3-phosphoethanolamine (n-C16:0) transporter via facilitated diffusion (periplasm) | 2-Acyl-sn-glycero-3-phosphoethanolamine (n-C16:0) [periplasm] -> 2-Acyl-sn-glycero-3-phosphoethanolamine (n-C16:0) [cytosol] | several | - | - | -
2-Acyl-sn-glycero-3-phosphoethanolamine (n-C16:1) transporter via facilitated diffusion (periplasm) | 2-Acyl-sn-glycero-3-phosphoethanolamine (n-C16:1) [periplasm] -> 2-Acyl-sn-glycero-3-phosphoethanolamine (n-C16:1) [cytosol] | several | - | - | -
2-Acyl-sn-glycero-3-phosphoethanolamine (n-C18:0) transporter via facilitated diffusion (periplasm) | 2-Acyl-sn-glycero-3-phosphoethanolamine (n-C18:0) [periplasm] -> 2-Acyl-sn-glycero-3-phosphoethanolamine (n-C18:0) [cytosol] | several | - | - | -
2-Acyl-sn-glycero-3-phosphoethanolamine (n-C18:1) transporter via facilitated diffusion (periplasm) | 2-Acyl-sn-glycero-3-phosphoethanolamine (n-C18:1) [periplasm] -> 2-Acyl-sn-glycero-3-phosphoethanolamine (n-C18:1) [cytosol] | several | - | - | -
2-Acyl-sn-glycero-3-phosphoglycerol (n-C12:0) transporter via facilitated diffusion (periplasm) | 2-Acyl-sn-glycero-3-phosphoglycerol (n-C12:0) [periplasm] -> 2-Acyl-sn-glycero-3-phosphoglycerol (n-C12:0) [cytosol] | several | - | - | -
2-Acyl-sn-glycero-3-phosphoglycerol (n-C14:0) transporter via facilitated diffusion (periplasm) | 2-Acyl-sn-glycero-3-phosphoglycerol (n-C14:0) [periplasm] -> 2-Acyl-sn-glycero-3-phosphoglycerol (n-C14:0) [cytosol] | several | - | - | -
2-Acyl-sn-glycero-3-phosphoglycerol (n-C14:1) transporter via facilitated diffusion (periplasm) | 2-Acyl-sn-glycero-3-phosphoglycerol (n-C14:1) [periplasm] -> 2-Acyl-sn-glycero-3-phosphoglycerol (n-C14:1) [cytosol] | several | - | - | -
2-Acyl-sn-glycero-3-phosphoglycerol (n-C16:0) transporter via facilitated diffusion (periplasm) | 2-Acyl-sn-glycero-3-phosphoglycerol (n-C16:0) [periplasm] -> 2-Acyl-sn-glycero-3-phosphoglycerol (n-C16:0) [cytosol] | several | - | - | -
2-Acyl-sn-glycero-3-phosphoglycerol (n-C16:1) transporter via facilitated diffusion (periplasm) | 2-Acyl-sn-glycero-3-phosphoglycerol (n-C16:1) [periplasm] -> 2-Acyl-sn-glycero-3-phosphoglycerol (n-C16:1) [cytosol] | several | - | - | -
2-Acyl-sn-glycero-3-phosphoglycerol (n-C18:0) transporter via facilitated diffusion (periplasm) | 2-Acyl-sn-glycero-3-phosphoglycerol (n-C18:0) [periplasm] -> 2-Acyl-sn-glycero-3-phosphoglycerol (n-C18:0) [cytosol] | several | - | - | -
2-Acyl-sn-glycero-3-phosphoglycerol (n-C18:1) transporter via facilitated diffusion (periplasm) | 2-Acyl-sn-glycero-3-phosphoglycerol (n-C18:1) [periplasm] -> 2-Acyl-sn-glycero-3-phosphoglycerol (n-C18:1) [cytosol] | several | - | - | -
2DHGLCNkt tpp | H+ [periplasm] + 2-Dehydro-D-gluconate [periplasm] -> H+ [cytosol] + 2-Dehydro-D-gluconate [cytosol] | several | - | - | -
D Glycerate 2 phosphate phosphate antiporter periplasm | Phosphate [cytosol] + D-Glycerate 2-phosphate [periplasm] -> D-Glycerate 2-phosphate [cytosol] + Phosphate [periplasm] | several | - | - | -
3,4DHBZ1t LPAREN pp RPAREN | H+ [periplasm] + 3,4-Dihydroxybenzoate [periplasm] <-> H+ [cytosol] + 3,4-Dihydroxybenzoate [cytosol] | several | - | WP_053335490.1 | -
3 Phospho D glycerate phosphate antiporter periplasm | Phosphate [cytosol] + 3-Phospho-D-glycerate [periplasm] -> 3-Phospho-D-glycerate [cytosol] + Phosphate [periplasm] | several | - | - | -
4 hydroxyphenylacetate transport in via proton symport periplasm | H+ [periplasm] + 4-Hydroxyphenylacetate [periplasm] -> H+ [cytosol] + 4-Hydroxyphenylacetate [cytosol] | several | - | - | -
Acetoacetate transport via proton symport  (periplasm) | Acetoacetate [periplasm] + H+ [periplasm] <-> Acetoacetate [cytosol] + H+ [cytosol] | several | - | WP_006976587.1 | -
Cisaconitate transport periplasm | Cis-Aconitate [periplasm] -> Cis-Aconitate [cytosol] | several | - | - | -
D-alanyl-D-alanine (DalaDala) transport via ABC system (periplasm) | ATP [cytosol] + H2O [cytosol] + D-Alanyl-D-alanine [periplasm] -> ADP [cytosol] + D-Alanyl-D-alanine [cytosol] + H+ [cytosol] + Phosphate [cytosol] | several | - | - | -
Arginine/agmatine antiport (periplasm) | Agmatine [cytosol] + L-Arginine [periplasm] <-> L-Arginine [cytosol] + Agmatine [periplasm] | several | - | - | -
Arsenite transporter via sodium antiport (periplasm) | Arsenite [cytosol] + Sodium [periplasm] -> Sodium [cytosol] + Arsenite [periplasm] | several | - | WP_006973085.1 | -
L-aspartate transport in via proton symport (periplasm) | L-Aspartate [periplasm] + H+ [periplasm] -> L-Aspartate [cytosol] + H+ [cytosol] | several | - | WP_006975119.1 or WP_006976196.1 | -
Butanol transport via proton symport (periplasm) | H+ [periplasm] + Butanol [periplasm] <-> H+ [cytosol] + Butanol [cytosol] | several | - | - | -
Butyrate transport via proton symport, reversible (periplasm) | Butyrate (n-C4:0) [periplasm] + H+ [periplasm] <-> Butyrate (n-C4:0) [cytosol] + H+ [cytosol] | several | - | WP_006976587.1 | -
CO2 transporter via diffusion (periplasm) | CO2 [periplasm] <-> CO2 [cytosol] | several | - | none (spontaneous) | -
Conyferyl alcohol transport via diffusion   periplasm | Coniferol [periplasm] <-> Coniferol [cytosol] | several | - | - | -
D-alanine transport in via proton symport (periplasm) | D-Alanine [periplasm] + H+ [periplasm] -> D-Alanine [cytosol] + H+ [cytosol] | several | - | - | -
D-arabinose transport via proton symport (periplasm) | H+ [periplasm] + D Arabinose [periplasm] -> H+ [cytosol] + D Arabinose [cytosol] | several | - | - | -
Deoxy D ribose transport via proton symport periplasm | H+ [periplasm] + Deoxyribose [periplasm] <-> H+ [cytosol] + Deoxyribose [cytosol] | several | - | - | -
1-deoxy-d-xyluose transport | H+ [periplasm] + 1-deoxy-D-xylulose [periplasm] -> 1-deoxy-D-xylulose [cytosol] + H+ [cytosol] | several | - | - | -
Ethanol reversible transport via diffusion (periplasm) | Ethanol [periplasm] <-> Ethanol [cytosol] | several | - | none (spontaneous) | -
Fatty-acid--CoA ligase (isobutanoate transport via vectoral Co-A coupling) | ATP [cytosol] + Coenzyme A [cytosol] + H+ [periplasm] + Isobutyrate [periplasm] -> AMP [cytosol] + H+ [cytosol] + Diphosphate [cytosol] + Isobutyryl-CoA [cytosol] | several | - | WP_006973391.1 | -
Fatty-acid--CoA ligase (butanoate transport via vectoral Co-A coupling) | ATP [cytosol] + Coenzyme A [cytosol] + Butyrate (n-C4:0) [periplasm] + H+ [periplasm] -> AMP [cytosol] + Butanoyl-CoA [cytosol] + H+ [cytosol] + Diphosphate [cytosol] | several | - | WP_006973391.1 | -
Fatty-acid--CoA ligase (isovalerate transport via vectoral Co-A coupling) | ATP [cytosol] + Coenzyme A [cytosol] + H+ [periplasm] + 3-Methylbutanoic acid [periplasm] -> AMP [cytosol] + H+ [cytosol] + Diphosphate [cytosol] + Isovaleryl-CoA [cytosol] | several | - | WP_006973391.1 | -
Enterochelin transport2 via ABC system periplasm | ATP [cytosol] + Enterochelin [cytosol] + H2O [cytosol] -> ADP [cytosol] + H+ [cytosol] + Phosphate [cytosol] + Enterochelin [periplasm] | several | - | WP_006969589.1 | -
Formamide transport | Formamide [cytosol] <-> Formamide [periplasm] | several | - | - | -
D-galacturonate transport via proton symport, reversible (periplasm) | D-Galacturonate [periplasm] + H+ [periplasm] <-> D-Galacturonate [cytosol] + H+ [cytosol] | several | - | WP_045117137.1 | -
D-glucuronate transport via proton symport, reversible (periplasm) | D-Glucuronate [periplasm] + H+ [periplasm] <-> D-Glucuronate [cytosol] + H+ [cytosol] | several | - | WP_045117137.1 | -
L-glutamate transport via proton symport, reversible (periplasm) | L-Glutamate [periplasm] + H+ [periplasm] <-> L-Glutamate [cytosol] + H+ [cytosol] | several | - | WP_006975119.1 or WP_006976196.1 | -
Glycerol transport via channel (periplasm) | Glycerol [cytosol] <-> Glycerol [periplasm] | several | - | none (spontaneous) | -
Guanosine transport in via proton symport (periplasm) | Guanosine [periplasm] + H+ [periplasm] -> Guanosine [cytosol] + H+ [cytosol] | several | - | - | -
Glutathione export via ABC system (cytoplasm to periplasm) | ATP [cytosol] + Reduced glutathione [cytosol] + H2O [cytosol] -> ADP [cytosol] + H+ [cytosol] + Phosphate [cytosol] + Reduced glutathione [periplasm] | several | - | WP_006969711.1 or (WP_006968935.1 and WP_006973294.1) | -
Guanine transport via diffusion (periplasm) | Guanine [periplasm] <-> Guanine [cytosol] | several | - | - | -
H2O transport via diffusion (periplasm) | H2O [periplasm] <-> H2O [cytosol] | several | - | none (spontaneous) | -
H2s transport (periplasm) | Hydrogen sulfide [cytosol] -> Hydrogen sulfide [periplasm] | several | - | none (spontaneous) | -
Hydrogen transport diffusion (periplasm) | H2 [periplasm] <-> H2 [cytosol] | several | - | none (spontaneous) | -
Hexanoate transport via proton symport, reversible (periplasm) | H+ [periplasm] + Hexanoate (n-C6:0) [periplasm] <-> H+ [cytosol] + Hexanoate (n-C6:0) [cytosol] | several | - | WP_006976587.1 | -
ICITt kt | H+ [periplasm] + Isocitrate [periplasm] <-> H+ [cytosol] + Isocitrate [cytosol] | several | - | - | -
L-isoleucine reversible transport via proton symport (periplasm) | H+ [periplasm] + L-Isoleucine [periplasm] <-> H+ [cytosol] + L-Isoleucine [cytosol] | several | - | - | -
Indole transport via proton symport, irreversible (periplasm) | H+ [cytosol] + Indole [cytosol] -> H+ [periplasm] + Indole [periplasm] | several | - | WP_006974082.1 or WP_086000968.1 or (WP_006974082.1 and WP_006974575.1) or (WP_006974575.1 and WP_086000968.1) | -
Na+/myo-inositol symporter (periplasm) | Myo-Inositol [periplasm] + Sodium [periplasm] -> Myo-Inositol [cytosol] + Sodium [cytosol] | several | - | WP_006974455.1 | -
L-alanyl-L-glutamate transport in via proton symport (periplasm) | L-alanine-L-glutamate [periplasm] + H+ [periplasm] -> L-alanine-L-glutamate [cytosol] + H+ [cytosol] | several | - | WP_006973769.1 or WP_006974819.1 | -
L-leucine reversible transport via proton symport (periplasm) | H+ [periplasm] + L-Leucine [periplasm] <-> H+ [cytosol] + L-Leucine [cytosol] | several | - | - | -
Methanol reversible transport via diffusion (periplasm) | Methanol [periplasm] <-> Methanol [cytosol] | several | - | none (spontaneous) | -
Manganese (Mn+2) transport in via proton symport (periplasm) | H+ [periplasm] + Mn2+ [periplasm] -> H+ [cytosol] + Mn2+ [cytosol] | several | - | - | -
Nitrogen exchange, diffusion (periplasm) | Nitrogen [periplasm] <-> Nitrogen [cytosol] | several | - | - | -
Nickel transport out via antiport (periplasm) | Nickel [cytosol] + H+ [periplasm] + Potassium [periplasm] -> H+ [cytosol] + Potassium [cytosol] + Nickel [periplasm] | several | - | - | -
Oxaloacetate transport via proton symport 2 H  periplasm | 2 H+ [periplasm] + Oxaloacetate [periplasm] -> 2 H+ [cytosol] + Oxaloacetate [cytosol] | several | - | - | -
Oxalate:Formate antiporter (periplasm) | Formate [cytosol] + Oxalate [periplasm] <-> Oxalate [cytosol] + Formate [periplasm] | several | - | - | -
Phosphatidate transport via ABC system (n-C12:0, periplasm) | ATP [cytosol] + H2O [cytosol] + 1,2-didodecanoyl-sn-glycerol 3-phosphate [cytosol] -> ADP [cytosol] + H+ [cytosol] + Phosphate [cytosol] + 1,2-didodecanoyl-sn-glycerol 3-phosphate [periplasm] | several | - | WP_006969589.1 or WP_006972217.1 | -
Phosphatidate transport via ABC system (n-C14:0, periplasm) | ATP [cytosol] + H2O [cytosol] + 1,2-ditetradecanoyl-sn-glycerol 3-phosphate [cytosol] -> ADP [cytosol] + H+ [cytosol] + Phosphate [cytosol] + 1,2-ditetradecanoyl-sn-glycerol 3-phosphate [periplasm] | several | - | WP_006969589.1 or WP_006972217.1 | -
Phosphatidate transport via ABC system (n-C14:1, periplasm) | ATP [cytosol] + H2O [cytosol] + 1,2-ditetradec-7-enoyl-sn-glycerol 3-phosphate [cytosol] -> ADP [cytosol] + H+ [cytosol] + Phosphate [cytosol] + 1,2-ditetradec-7-enoyl-sn-glycerol 3-phosphate [periplasm] | several | - | WP_006969589.1 or WP_006972217.1 | -
Phosphatidate transport via ABC system (n-C16:0, periplasm) | ATP [cytosol] + H2O [cytosol] + 1,2-dihexadecanoyl-sn-glycerol 3-phosphate [cytosol] -> ADP [cytosol] + H+ [cytosol] + Phosphate [cytosol] + 1,2-dihexadecanoyl-sn-glycerol 3-phosphate [periplasm] | several | - | WP_006969589.1 or WP_006972217.1 | -
Phosphatidate transport via ABC system (n-C16:1, periplasm) | ATP [cytosol] + H2O [cytosol] + 1,2-dihexadec-9-enoyl-sn-glycerol 3-phosphate [cytosol] -> ADP [cytosol] + H+ [cytosol] + Phosphate [cytosol] + 1,2-dihexadec-9-enoyl-sn-glycerol 3-phosphate [periplasm] | several | - | WP_006969589.1 or WP_006972217.1 | -
Phosphatidate transport via ABC system (n-C18:0, periplasm) | ATP [cytosol] + H2O [cytosol] + 1,2-dioctadecanoyl-sn-glycerol 3-phosphate [cytosol] -> ADP [cytosol] + H+ [cytosol] + Phosphate [cytosol] + 1,2-dioctadecanoyl-sn-glycerol 3-phosphate [periplasm] | several | - | WP_006969589.1 or WP_006972217.1 | -
Phosphatidate transport via ABC system (n-C18:1, periplasm) | ATP [cytosol] + H2O [cytosol] + 1,2-dioctadec-11-enoyl-sn-glycerol 3-phosphate [cytosol] -> ADP [cytosol] + H+ [cytosol] + Phosphate [cytosol] + 1,2-dioctadec-11-enoyl-sn-glycerol 3-phosphate [periplasm] | several | - | WP_006969589.1 or WP_006972217.1 | -
Phenylacetic acid transport via sodium symport MSF | Sodium [periplasm] + Phenylacetic acid [periplasm] <-> Sodium [cytosol] + Phenylacetic acid [cytosol] | several | - | - | -
Phosphatidylethanolamine transport via ABC system (n-C12:0, periplasm) | ATP [cytosol] + H2O [cytosol] + Phosphatidylethanolamine (didodecanoyl, n-C12:0) [cytosol] -> ADP [cytosol] + H+ [cytosol] + Phosphate [cytosol] + Phosphatidylethanolamine (didodecanoyl, n-C12:0) [periplasm] | several | - | WP_006969589.1 or WP_006970899.1 or WP_006972217.1 | -
Phosphatidylethanolamine transport via ABC system (n-C14:0, periplasm) | ATP [cytosol] + H2O [cytosol] + Phosphatidylethanolamine (ditetradecanoyl, n-C14:0) [cytosol] -> ADP [cytosol] + H+ [cytosol] + Phosphate [cytosol] + Phosphatidylethanolamine (ditetradecanoyl, n-C14:0) [periplasm] | several | - | WP_006969589.1 or WP_006972217.1 | -
Phosphatidylethanolamine transport via ABC system (n-C14:1, periplasm) | ATP [cytosol] + H2O [cytosol] + Phosphatidylethanolamine (ditetradec-7-enoyl, n-C14:1) [cytosol] -> ADP [cytosol] + H+ [cytosol] + Phosphate [cytosol] + Phosphatidylethanolamine (ditetradec-7-enoyl, n-C14:1) [periplasm] | several | - | WP_006969589.1 or WP_006972217.1 | -
Phosphatidylethanolamine transport via ABC system (n-C16:0, periplasm) | ATP [cytosol] + H2O [cytosol] + Phosphatidylethanolamine (dihexadecanoyl, n-C16:0) [cytosol] -> ADP [cytosol] + H+ [cytosol] + Phosphate [cytosol] + Phosphatidylethanolamine (dihexadecanoyl, n-C16:0) [periplasm] | several | - | WP_006969589.1 or WP_006970899.1 or WP_006972217.1 | -
Phosphatidylethanolamine transport via ABC system (n-C16:1, periplasm) | ATP [cytosol] + H2O [cytosol] + Phosphatidylethanolamine (dihexadec-9enoyl, n-C16:1) [cytosol] -> ADP [cytosol] + H+ [cytosol] + Phosphate [cytosol] + Phosphatidylethanolamine (dihexadec-9enoyl, n-C16:1) [periplasm] | several | - | WP_006969589.1 or WP_006970899.1 or WP_006972217.1 | -
Phosphatidylethanolamine transport via ABC system (n-C18:0, periplasm) | ATP [cytosol] + H2O [cytosol] + Phosphatidylethanolamine (dioctadecanoyl, n-C18:0) [cytosol] -> ADP [cytosol] + H+ [cytosol] + Phosphate [cytosol] + Phosphatidylethanolamine (dioctadecanoyl, n-C18:0) [periplasm] | several | - | WP_006969589.1 or WP_006970899.1 or WP_006972217.1 | -
Phosphatidylethanolamine transport via ABC system (n-C18:1, periplasm) | ATP [cytosol] + H2O [cytosol] + Phosphatidylethanolamine (dioctadec-11-enoyl, n-C18:1) [cytosol] -> ADP [cytosol] + H+ [cytosol] + Phosphate [cytosol] + Phosphatidylethanolamine (dioctadec-11-enoyl, n-C18:1) [periplasm] | several | - | WP_006969589.1 or WP_006970899.1 or WP_006972217.1 | -
Phosphatidylglycerol transport via ABC system (n-C12:0, periplasm) | ATP [cytosol] + H2O [cytosol] + Phosphatidylglycerol (didodecanoyl, n-C12:0) [cytosol] -> ADP [cytosol] + H+ [cytosol] + Phosphate [cytosol] + Phosphatidylglycerol (didodecanoyl, n-C12:0) [periplasm] | several | - | WP_006969589.1 or WP_006972217.1 | -
Phosphatidylglycerol transport via ABC system (n-C14:0, periplasm) | ATP [cytosol] + H2O [cytosol] + Phosphatidylglycerol (ditetradecanoyl, n-C14:0) [cytosol] -> ADP [cytosol] + H+ [cytosol] + Phosphate [cytosol] + Phosphatidylglycerol (ditetradecanoyl, n-C14:0) [periplasm] | several | - | WP_006969589.1 or WP_006972217.1 | -
Phosphatidylglycerol transport via ABC system (n-C14:1, periplasm) | ATP [cytosol] + H2O [cytosol] + Phosphatidylglycerol (ditetradec-7-enoyl, n-C14:1) [cytosol] -> ADP [cytosol] + H+ [cytosol] + Phosphate [cytosol] + Phosphatidylglycerol (ditetradec-7-enoyl, n-C14:1) [periplasm] | several | - | WP_006969589.1 or WP_006972217.1 | -
Phosphatidylglycerol transport via ABC system (n-C16:0, periplasm) | ATP [cytosol] + H2O [cytosol] + Phosphatidylglycerol (dihexadecanoyl, n-C16:0) [cytosol] -> ADP [cytosol] + H+ [cytosol] + Phosphate [cytosol] + Phosphatidylglycerol (dihexadecanoyl, n-C16:0) [periplasm] | several | - | WP_006969589.1 or WP_006972217.1 | -
Phosphatidylglycerol transport via ABC system (n-C16:1, periplasm) | ATP [cytosol] + H2O [cytosol] + Phosphatidylglycerol (dihexadec-9-enoyl, n-C16:1) [cytosol] -> ADP [cytosol] + H+ [cytosol] + Phosphate [cytosol] + Phosphatidylglycerol (dihexadec-9-enoyl, n-C16:1) [periplasm] | several | - | WP_006969589.1 or WP_006972217.1 | -
Phosphatidylglycerol transport via ABC system (n-C18:0, periplasm) | ATP [cytosol] + H2O [cytosol] + Phosphatidylglycerol (dioctadecanoyl, n-C18:0) [cytosol] -> ADP [cytosol] + H+ [cytosol] + Phosphate [cytosol] + Phosphatidylglycerol (dioctadecanoyl, n-C18:0) [periplasm] | several | - | WP_006969589.1 or WP_006972217.1 | -
Phosphatidylglycerol transport via ABC system (n-C18:1, periplasm) | ATP [cytosol] + H2O [cytosol] + Phosphatidylglycerol (dioctadec-11-enoyl, n-C18:1) [cytosol] -> ADP [cytosol] + H+ [cytosol] + Phosphate [cytosol] + Phosphatidylglycerol (dioctadec-11-enoyl, n-C18:1) [periplasm] | several | - | WP_006969589.1 or WP_006972217.1 | -
Phosphatidylglycerophosphate transport via ABC system (n-C12:0, periplasm) | ATP [cytosol] + H2O [cytosol] + Phosphatidylglycerophosphate (didodecanoyl, n-C12:0) [cytosol] -> ADP [cytosol] + H+ [cytosol] + Phosphate [cytosol] + Phosphatidylglycerophosphate (didodecanoyl, n-C12:0) [periplasm] | several | - | WP_006969589.1 or WP_006970899.1 or WP_006972217.1 | -
Phosphatidylglycerophosphate transport via ABC system (n-C14:0, periplasm) | ATP [cytosol] + H2O [cytosol] + Phosphatidylglycerophosphate (ditetradecanoyl, n-C14:0) [cytosol] -> ADP [cytosol] + H+ [cytosol] + Phosphate [cytosol] + Phosphatidylglycerophosphate (ditetradecanoyl, n-C14:0) [periplasm] | several | - | WP_006969589.1 or WP_006972217.1 | -
Phosphatidylglycerophosphate transport via ABC system (n-C14:1, periplasm) | ATP [cytosol] + H2O [cytosol] + Phosphatidylglycerophosphate (ditetradec-7-enoyl, n-C14:1) [cytosol] -> ADP [cytosol] + H+ [cytosol] + Phosphate [cytosol] + Phosphatidylglycerophosphate (ditetradec-7-enoyl, n-C14:1) [periplasm] | several | - | WP_006969589.1 or WP_006972217.1 | -
Phosphatidylglycerophosphate transport via ABC system (n-C16:0, periplasm) | ATP [cytosol] + H2O [cytosol] + Phosphatidylglycerophosphate (dihexadecanoyl, n-C16:0) [cytosol] -> ADP [cytosol] + H+ [cytosol] + Phosphate [cytosol] + Phosphatidylglycerophosphate (dihexadecanoyl, n-C16:0) [periplasm] | several | - | WP_006969589.1 or WP_006970899.1 or WP_006972217.1 | -
Phosphatidylglycerophosphate transport via ABC system (n-C16:1, periplasm) | ATP [cytosol] + H2O [cytosol] + Phosphatidylglycerophosphate (dihexadec-9-enoyl, n-C16:1) [cytosol] -> ADP [cytosol] + H+ [cytosol] + Phosphate [cytosol] + Phosphatidylglycerophosphate (dihexadec-9-enoyl, n-C16:1) [periplasm] | several | - | WP_006969589.1 or WP_006970899.1 or WP_006972217.1 | -
Phosphatidylglycerophosphate transport via ABC system (n-C18:0, periplasm) | ATP [cytosol] + H2O [cytosol] + Phosphatidylglycerophosphate (dioctadecanoyl, n-C18:0) [cytosol] -> ADP [cytosol] + H+ [cytosol] + Phosphate [cytosol] + Phosphatidylglycerophosphate (dioctadecanoyl, n-C18:0) [periplasm] | several | - | WP_006969589.1 or WP_006970899.1 or WP_006972217.1 | -
Phosphatidylglycerophosphate transport via ABC system (n-C18:1, periplasm) | ATP [cytosol] + H2O [cytosol] + Phosphatidylglycerophosphate (dioctadec-11-enoyl, n-C18:1) [cytosol] -> ADP [cytosol] + H+ [cytosol] + Phosphate [cytosol] + Phosphatidylglycerophosphate (dioctadec-11-enoyl, n-C18:1) [periplasm] | several | - | WP_006969589.1 or WP_006970899.1 or WP_006972217.1 | -
Inorganic diphosphatase (one proton translocation) (periplasm) | H2O [cytosol] + Diphosphate [cytosol] -> 2 Phosphate [cytosol] + H+ [periplasm] | several | 3.6.1.1 | WP_006974110.1 | -
Na+/Propionate symporter (periplasm) | Sodium [periplasm] + Propionate (n-C3:0) [periplasm] -> Sodium [cytosol] + Propionate (n-C3:0) [cytosol] | several | - | WP_006974938.1 | -
L-proline reversible transport via proton symport (periplasm) | H+ [periplasm] + L-Proline [periplasm] <-> H+ [cytosol] + L-Proline [cytosol] | several | - | - | -
Na+/Proline-L symporter (periplasm) | Sodium [periplasm] + L-Proline [periplasm] -> Sodium [cytosol] + L-Proline [cytosol] | several | - | WP_006974938.1 | -
D Tartrate facilitated transport periplasm | D-tartrate [periplasm] <-> D-tartrate [cytosol] | several | - | - | -
Taurine transport via ABC system (periplasm) | ATP [cytosol] + H2O [cytosol] + Taurine [periplasm] -> ADP [cytosol] + H+ [cytosol] + Phosphate [cytosol] + Taurine [cytosol] | several | 3.6.3.36 | - | -
UHBZ1t LPAREN pp RPAREN | H+ [periplasm] + 4-Hydroxybenzoate [periplasm] <-> 4-Hydroxybenzoate [cytosol] + H+ [cytosol] | several | - | WP_053335490.1 | -
Vanillinproton symport transport | H+ [periplasm] + Vanillin [periplasm] <-> H+ [cytosol] + Vanillin [cytosol] | several | - | WP_053335490.1 | -
Arsenate reversible transport via symport (periplasm) | H+ [periplasm] + Arsenate [periplasm] <-> Arsenate [cytosol] + H+ [cytosol] | several | - | - | -
Arsenate transporter via sodium antiport (periplasm) | Arsenate [cytosol] + Sodium [periplasm] -> Sodium [cytosol] + Arsenate [periplasm] | several | - | WP_006973085.1 | -
Citrate transport out via proton antiport (periplasm) | Citrate [cytosol] + H+ [periplasm] -> H+ [cytosol] + Citrate [periplasm] | several | - | - | -
Citrate transport via succinate antiport (periplasm) | Succinate [cytosol] + Citrate [periplasm] -> Citrate [cytosol] + Succinate [periplasm] | several | - | WP_086001477.1 | -

Genes: WP_053335490.1, WP_006976587.1, WP_006973085.1, WP_006975119.1, WP_006976196.1, WP_086001477.1, WP_006973391.1, WP_006969589.1, WP_045117137.1, WP_006969711.1, WP_006968935.1, WP_006973294.1, WP_006974082.1, WP_086000968.1, WP_006974575.1, WP_006974455.1, WP_006973769.1, WP_006974819.1, WP_006972217.1, WP_006970899.1, WP_006974110.1, WP_006974938.1